L-proline biosynthesis in Vallitalea pronyensis

Class: Amino-acid biosynthesis. Proteins placed by automatic annotation (unreviewed entries).

Sub-pathway: L-glutamate 5-semialdehyde from L-glutamate
Step 1 of 2: glutamate 5-kinase (EC 2.7.2.11). Genes: proB (HZI73_15060, A0A8J8MKH7)
  L-glutamate + ATP = L-glutamyl 5-phosphate + ADP [RHEA:14877]
Step 2 of 2: glutamate-5-semialdehyde dehydrogenase (EC 1.2.1.41). Genes: proA (HZI73_15040, A0A8J8SHL4)
  L-glutamate 5-semialdehyde + phosphate + NADP(+) = L-glutamyl 5-phosphate + NADPH + H(+) [RHEA:19541]

Sub-pathway: L-proline from L-glutamate 5-semialdehyde
Step 1 of 1: pyrroline-5-carboxylate reductase (EC 1.5.1.2). Genes: proC (HZI73_12470, A0A8J8SGR7)
  L-proline + NAD(+) = (S)-1-pyrroline-5-carboxylate + NADH + 2 H(+) [RHEA:14105]
  L-proline + NADP(+) = (S)-1-pyrroline-5-carboxylate + NADPH + 2 H(+) [RHEA:14109]
